EMBL GEMs Flavobacterium filum DSM 17961: Lysine metabolism
Organism: Flavobacterium filum DSM 17961
16 reactions and 8 genes.
The model file names no subsystems; reactions are grouped by the subsystem or pathway that their identifiers have in BiGG, VMH, KEGG or MetaCyc, so a group may be only a fragment of its pathway.

- L-Lysine + O2 → CO2 + H+ + H2O + 5-Aminopentanamide in the cytosol. Lysine oxygenase (EC 1.13.12.2), encoded by WP_026710662.1.
- H2O + 5-Aminopentanamide → 5-Aminopentanoate + Ammonia in the cytosol. APENTAMAH (EC 3.5.1.30), encoded by WP_051220641.1.
- 2-Oxoglutarate + 5-Aminopentanoate ⇌ L-Glutamate + 5-Oxopentanoate in the cytosol. 5-aminopentanoate:2-oxoglutarate aminotransferase (EC 2.6.1.48), no gene assigned.
- L-Glutamate + 2 Oxoadipate ⇌ 2-Oxoglutarate + L 2 Aminoadipate in the cytosol. 2 aminoadipate transaminase (EC 2.6.1.39), no gene assigned.
- 2-Oxoglutarate + D-Lysine ⇌ D-Glutamate + 6-Amino-2-oxohexanoate in the cytosol. D Lysine2 oxoglutarate aminotransferase, no gene assigned.
- 6-Amino-2-oxohexanoate ⇌ H2O + Delta1-Piperideine-2-carboxylate in the cytosol. PPD2CSPp spontaneous cyclization reaction, no gene assigned.
- H+ + NADPH + Delta1-Piperideine-2-carboxylate → NADP+ + L-Pipecolate in the cytosol. L PipecolateNADP 2 oxidoreductase (EC 1.5.1.21), no gene assigned.
- O2 + L-Pipecolate → H+ + Hydrogen peroxide + 2,3,4,5-Tetrahydropyridine-2-carboxylate in the cytosol. L Pipecolateoxygen 1 6 oxidoreductase (EC 1.5.3.7), no gene assigned.
- H+ + H2O + 2,3,4,5-Tetrahydropyridine-2-carboxylate ⇌ L 2 Aminoadipate 6 semialdehyde in the cytosol. AAPSAS (EC 1.2.1.31, 1.4.1.18), no gene assigned.
- H2O + NAD+ + L 2 Aminoadipate 6 semialdehyde → 2 H+ + NADH + L 2 Aminoadipate in the cytosol. L-aminoadipate-semialdehyde dehydrogenase (NADH) (EC 1.2.1.31), encoded by WP_026709731.1.
- H2O + NAD+ + 5-Oxopentanoate → 2 H+ + NADH + Glutarate in the cytosol. Glutarate-semialdehyde:NAD+ oxidoreductase (EC 1.2.1.20), encoded by WP_035655426.1.
- ATP + CoA + Glutarate → ADP + Phosphate + Glutaryl-CoA in the cytosol. Glutaryl-CoA synthetase (EC 6.2.1.6), encoded by WP_026710774.1.
- FAD + H+ + Glutaryl-CoA → Crotonoyl-CoA + CO2 + FADH2 in the cytosol. Glutaryl-CoA dehydrogenase (citosol) (EC 1.3.99.7), encoded by WP_026712101.1.
- L-Lysine ⇌ D-Lysine in the cytosol. Lysine racemase (EC 5.1.1.9), no gene assigned.
- H+ + 2 Oxoadipate + Lipoamide → CO2 + S-Glutaryldihydrolipoamide in the cytosol. 2 Oxoadipatelipoamde 2 oxidoreductase decarboxylating and acceptor succinylating (EC 1.2.4.2), encoded by WP_026712175.1.
- CoA + S-Glutaryldihydrolipoamide → Dihydrolipoamide + Glutaryl-CoA in the cytosol. Glutaryl CoAdihydrolipoamide S succinyltransferase (EC 2.3.1.61), encoded by WP_026712176.1.

Genes: WP_026709731.1, WP_051220641.1, WP_026710774.1, WP_026712176.1, WP_026712101.1, WP_026710662.1, WP_026712175.1, WP_035655426.1